Organism: Streptococcus symci. Proteins placed by automatic annotation (unreviewed entries).

Sub-pathway: protein N(6)-(lipoyl)lysine from lipoate
Step 1 of 2: lipoate--protein ligase (EC 6.3.1.20). Genes: FJN11_06650 (A0A501P9E2)
  L-lysyl-[lipoyl-carrier protein] + (R)-lipoate + ATP = N(6)-[(R)-lipoyl]-L-lysyl-[lipoyl-carrier protein] + AMP + diphosphate + H(+) [RHEA:49288]

Not placed at a step:
Other members. Genes: FJN11_04670 (A0A501PF82)

Pathway: protein lipoylation via exogenous pathway (protein modification) in Streptococcus symci.
